# Cellular respiration > glycolysis > cytosolic glycolysis > phosphoglycerate mutase

Organism: Sorghum bicolor
Source: MapMan bin assignment (PLAZA 5.0)

Genes assigned to this bin (2):
- LOC8075949 (phosphoglycerate mutase-like protein AT74H)
- LOC8081794 (phosphoglycerate mutase-like protein AT74)

Identifier: 2.1.1.6
Parent bin: Cellular respiration > glycolysis > cytosolic glycolysis
